A KEGG organism pathway
Organism: Aeromonas rivuli (Prokaryotes > Bacteria > other Gammaproteobacteria > Aeromonas)
Genes are placed on KEGG's reference pathway by orthology. The organism may not use every step.

## Genes
  KYK33_00420: 16S ribosomal RNA [K01977]
  KYK33_01130: 16S ribosomal RNA [K01977]
  KYK33_02000: 16S ribosomal RNA [K01977]
  KYK33_04175: 16S ribosomal RNA [K01977]
  KYK33_16400: 16S ribosomal RNA [K01977]
  KYK33_16910: 16S ribosomal RNA [K01977]
  KYK33_18455: 16S ribosomal RNA [K01977]
  KYK33_19230: 16S ribosomal RNA [K01977]
  KYK33_19695: 16S ribosomal RNA [K01977]
  KYK33_19910: 16S ribosomal RNA [K01977]
  KYK33_00435: 23S ribosomal RNA [K01980]
  KYK33_01140: 23S ribosomal RNA [K01980]
  KYK33_02010: 23S ribosomal RNA [K01980]
  KYK33_04185: 23S ribosomal RNA [K01980]
  KYK33_16390: 23S ribosomal RNA [K01980]
  KYK33_16900: 23S ribosomal RNA [K01980]
  KYK33_18440: 23S ribosomal RNA [K01980]
  KYK33_19220: 23S ribosomal RNA [K01980]
  KYK33_19680: 23S ribosomal RNA [K01980]
  KYK33_19900: 23S ribosomal RNA [K01980]
  rrf (KYK33_00440): 5S ribosomal RNA [K01985]
  rrf (KYK33_01145): 5S ribosomal RNA [K01985]
  rrf (KYK33_02015): 5S ribosomal RNA [K01985]
  rrf (KYK33_04190): 5S ribosomal RNA [K01985]
  rrf (KYK33_16385): 5S ribosomal RNA [K01985]
  rrf (KYK33_16895): 5S ribosomal RNA [K01985]
  rrf (KYK33_18435): 5S ribosomal RNA [K01985]
  rrf (KYK33_19205): 5S ribosomal RNA [K01985]
  rrf (KYK33_19215): 5S ribosomal RNA [K01985]
  rrf (KYK33_19675): 5S ribosomal RNA [K01985]
  rrf (KYK33_19895): 5S ribosomal RNA [K01985]
  rpsA (KYK33_08720): 30S ribosomal protein S1 [K02945]
  rpsB (KYK33_14865): 30S ribosomal protein S2 [K02967]
  rpsC (KYK33_18560): 30S ribosomal protein S3 [K02982]
  rpsD (KYK33_18470): 30S ribosomal protein S4 [K02986]
  rpsE (KYK33_18505): 30S ribosomal protein S5 [K02988]
  rpsF (KYK33_17130): 30S ribosomal protein S6 [K02990]
  rpsG (KYK33_01110): 30S ribosomal protein S7 [K02992]
  rpsH (KYK33_18520): 30S ribosomal protein S8 [K02994]
  rpsI (KYK33_02195): 30S ribosomal protein S9 [K02996]
  rpsJ (KYK33_18595): 30S ribosomal protein S10 [K02946]
  rpsK (KYK33_18475): 30S ribosomal protein S11 [K02948]
  rpsL (KYK33_01105): 30S ribosomal protein S12 [K02950]
  rpsM (KYK33_18480): 30S ribosomal protein S13 [K02952]
  rpsN (KYK33_18525): 30S ribosomal protein S14 [K02954]
  rpsO (KYK33_05630): 30S ribosomal protein S15 [K02956]
  rpsP (KYK33_17335): 30S ribosomal protein S16 [K02959]
  rpsQ (KYK33_18545): 30S ribosomal protein S17 [K02961]
  rpsR (KYK33_17125): 30S ribosomal protein S18 [K02963]
  rpsS (KYK33_18570): 30S ribosomal protein S19 [K02965]
  rpsT (KYK33_17265): 30S ribosomal protein S20 [K02968]
  rpsU (KYK33_16590): 30S ribosomal protein S21 [K02970]
  rplA (KYK33_01055): 50S ribosomal protein L1 [K02863]
  rplB (KYK33_18575): 50S ribosomal protein L2 [K02886]
  rplC (KYK33_18590): 50S ribosomal protein L3 [K02906]
  rplD (KYK33_18585): 50S ribosomal protein L4 [K02926]
  rplE (KYK33_18530): 50S ribosomal protein L5 [K02931]
  rplF (KYK33_18515): 50S ribosomal protein L6 [K02933]
  rplI (KYK33_17120): 50S ribosomal protein L9 [K02939]
  rplJ (KYK33_01060): 50S ribosomal protein L10 [K02864]
  rplK (KYK33_01050): 50S ribosomal protein L11 [K02867]
  rplL (KYK33_01065): 50S ribosomal protein L7/L12 [K02935]
  rplM (KYK33_02190): 50S ribosomal protein L13 [K02871]
  rplN (KYK33_18540): 50S ribosomal protein L14 [K02874]
  rplO (KYK33_18495): 50S ribosomal protein L15 [K02876]
  rplP (KYK33_18555): 50S ribosomal protein L16 [K02878]
  rplQ (KYK33_18460): 50S ribosomal protein L17 [K02879]
  rplR (KYK33_18510): 50S ribosomal protein L18 [K02881]
  rplS (KYK33_17320): 50S ribosomal protein L19 [K02884]
  rplT (KYK33_09900): 50S ribosomal protein L20 [K02887]
  rplU (KYK33_16060): 50S ribosomal protein L21 [K02888]
  rplV (KYK33_18565): 50S ribosomal protein L22 [K02890]
  rplW (KYK33_18580): 50S ribosomal protein L23 [K02892]
  rplX (KYK33_18535): 50S ribosomal protein L24 [K02895]
  rplY (KYK33_09735): 50S ribosomal protein L25 [K02897]
  rpmA (KYK33_16055): 50S ribosomal protein L27 [K02899]
  rpmB (KYK33_19440): 50S ribosomal protein L28 [K02902]
  rpmC (KYK33_18550): 50S ribosomal protein L29 [K02904]
  rpmD (KYK33_18500): 50S ribosomal protein L30 [K02907]
  KYK33_09110: type B 50S ribosomal protein L31 [K02909]
  rpmE (KYK33_19185): 50S ribosomal protein L31 [K02909]
  rpmF (KYK33_10340): 50S ribosomal protein L32 [K02911]
  rpmG (KYK33_19435): 50S ribosomal protein L33 [K02913]
  rpmH (KYK33_20095): 50S ribosomal protein L34 [K02914]
  rpmI (KYK33_09895): 50S ribosomal protein L35 [K02916]
  ykgO (KYK33_09115): type B 50S ribosomal protein L36 [K02919]
  rpmJ (KYK33_18485): 50S ribosomal protein L36 [K02919]

The pathway described above: Ribosome - Aeromonas rivuli
KEGG pathway ariv03010
Class: Genetic Information Processing > Translation
